Glyoxylate and dicarboxylate metabolism in unclassified Clostridiales 6 (metagenomic species pangenome msp_1032)
Subsystem of Gut microbiome atlas model msp_1032, a genome-scale metabolic model of unclassified Clostridiales 6 (metagenomic species pangenome msp_1032). It holds 8 reactions.
The model file names no subsystems; reactions are grouped by the subsystem or pathway that their identifiers have in BiGG, VMH, KEGG or MetaCyc, so a group may be only a fragment of its pathway.

1. Formate:NAD+ oxidoreductase, EC 1.2.1.2
   NAD + Formate → NADH + CO2  (cytosol)

2. glycine synthase, EC 2.1.2.10
   NAD + Glycine + Tetrahydrofolate ⇌ NADH + CO2 + NH3 + 5-10-Methylenetetrahydrofolate  (cytosol)

3. glycolaldehyde:NAD+ oxidoreductase, EC 1.2.1.21
   H2O + NAD + Glycolaldehyde → NADH + 2 H+ + Glycolate  (cytosol)

4. (S)-2-Hydroxy-acid:oxygen 2-oxidoreductase, EC 1.1.3.15
   O2 + Glycolate → H2O2 + Glyoxalate  (cytosol)

5. Glycolate:NAD+ oxidoreductase, EC 1.1.1.26, 1.1.1.29
   NADH + Glyoxalate + H+ → NAD + Glycolate  (cytosol)

6. 2-Phosphoglycolate phosphohydrolase, EC 3.1.3.18
   H2O + 2-Phosphoglycolate → Phosphate + H+ + Glycolate  (cytosol)

7. (3R)-3-Hydroxybutanoyl-CoA hydro-lyase, EC 4.2.1.55
   (R)-3-Hydroxybutanoyl-CoA ⇌ H2O + Crotonyl-CoA  (cytosol)

8. L-Glutamate:ferredoxin oxidoreductase (transaminating), EC 1.4.7.1
   2-Oxoglutarate + L-Glutamine + 2 H+ + 2 Reducedferredoxin → 2 L-Glutamate + 2 Oxidizedferredoxin  (cytosol)